Nucleotide metabolism > deoxynucleotides > salvage pathway > nucleoside diphosphate kinase
Selaginella moellendorffii, MapMan bin assignment (PLAZA 5.0)

Identifier: 6.3.2.4
Parent bin: Nucleotide metabolism > deoxynucleotides > salvage pathway

Genes assigned to this bin (3):
- SMO358G0639
- SMO115G0003
- SMO141G0102
